RNA processing > RNA modification > tRNA-derived fragment biogenesis > T2-type RNase (RNS)
Spirodela polyrhiza, MapMan bin assignment (PLAZA 5.0)

Identifier: 16.5.11.1
Parent bin: RNA processing > RNA modification > tRNA-derived fragment biogenesis

Genes assigned to this bin (3):
- Spipo4G0024200
- Spipo4G0085500
- Spipo4G0023600
